Organism: Zea mays NC358
Source: MaizeGDB_E2P2_NC358 E2P2 pathway table (computationally predicted pathway/genome database)

Steps:
1. stearoyl-CoA + malonyl-CoA + H+ => 3-oxoicosanoyl-CoA + CO2 + coenzyme A (EC 2.3.1.199)
   enzyme: very-long-chain 3-oxoacyl-CoA synthase, encoded by Zm00037ab005020, Zm00037ab006380, Zm00037ab009280, Zm00037ab010720, Zm00037ab018750, Zm00037ab026710, Zm00037ab046340, Zm00037ab048090, Zm00037ab054600, Zm00037ab057210, Zm00037ab071120, Zm00037ab096660, Zm00037ab100610, Zm00037ab134630, Zm00037ab163670, Zm00037ab163680, Zm00037ab168710, Zm00037ab180050, Zm00037ab184310, Zm00037ab191740, Zm00037ab225170, Zm00037ab243680, Zm00037ab256600, Zm00037ab261830, Zm00037ab284870, Zm00037ab300520, Zm00037ab300900, Zm00037ab314900, Zm00037ab323090, Zm00037ab345850, Zm00037ab347560, Zm00037ab347900, Zm00037ab384070, Zm00037ab389460, Zm00037ab395690, Zm00037ab402380, Zm00037ab403580, Zm00037ab418160
2. 3-oxoicosanoyl-CoA + NADPH + H+ => (3R)-3-hydroxy-arachidoyl-CoA + NADP+ (EC 1.1.1.330)
   enzyme: very-long-chain 3-oxoacyl-CoA reductase, encoded by Zm00037ab001070, Zm00037ab017440, Zm00037ab022780, Zm00037ab120120, Zm00037ab124420, Zm00037ab185320, Zm00037ab203360, Zm00037ab249050, Zm00037ab312100, Zm00037ab382630, Zm00037ab385190, Zm00037ab395400, Zm00037ab407550, Zm00037ab425290
3. (3R)-3-hydroxy-arachidoyl-CoA => trans-arachido-2-enoyl-CoA + H2O (EC 4.2.1.134)
   enzyme: very-long-chain (3R)-3-hydroxyacyl-CoA dehydratase, encoded by Zm00037ab124470, Zm00037ab340050, Zm00037ab340060, Zm00037ab355690
4. trans-arachido-2-enoyl-CoA + NADPH + H+ => arachidoyl-CoA + NADP+ (EC 1.3.1.93)
   enzyme: very-long-chain enoyl-CoA reductase, encoded by Zm00037ab340040
5. arachidoyl-CoA + malonyl-CoA + H+ => 3-oxo-behenoyl-CoA + CO2 + coenzyme A (EC 2.3.1.199)
   no enzyme is linked to this step in the database
6. 3-oxo-behenoyl-CoA + NADPH + H+ => (3R)-3-hydroxy-behenoyl-CoA + NADP+ (EC 1.1.1.330)
   no enzyme is linked to this step in the database
7. (3R)-3-hydroxy-behenoyl-CoA => trans-docos-2-enoyl-CoA + H2O (EC 4.2.1.134)
   no enzyme is linked to this step in the database
8. trans-docos-2-enoyl-CoA + NADPH + H+ => docosanoyl-CoA + NADP+ (EC 1.3.1.93)
   no enzyme is linked to this step in the database
9. docosanoyl-CoA + malonyl-CoA + H+ => 3-oxo-lignoceroyl-CoA + CO2 + coenzyme A (EC 2.3.1.199)
   no enzyme is linked to this step in the database
10. 3-oxo-lignoceroyl-CoA + NADPH + H+ => (3R)-3-hydroxy-lignoceroyl-CoA + NADP+ (EC 1.1.1.330)
   no enzyme is linked to this step in the database
11. (3R)-3-hydroxy-lignoceroyl-CoA => trans-lignocer-2-enoyl-CoA + H2O (EC 4.2.1.134)
   no enzyme is linked to this step in the database
12. trans-lignocer-2-enoyl-CoA + NADPH + H+ => lignoceroyl-CoA + NADP+ (EC 1.3.1.93)
   no enzyme is linked to this step in the database
13. lignoceroyl-CoA + malonyl-CoA + H+ => 3-oxo-cerotoyl-CoA + CO2 + coenzyme A (EC 2.3.1.199)
   no enzyme is linked to this step in the database
14. 3-oxo-cerotoyl-CoA + NADPH + H+ => (3R)-3-hydroxy-cerotoyl-CoA + NADP+ (EC 1.1.1.330)
   no enzyme is linked to this step in the database
15. (3R)-3-hydroxy-cerotoyl-CoA => trans-cerot-2-enoyl-CoA + H2O (EC 4.2.1.134)
   no enzyme is linked to this step in the database
16. trans-cerot-2-enoyl-CoA + NADPH + H+ => cerotoyl-CoA + NADP+ (EC 1.3.1.93)
   no enzyme is linked to this step in the database

Genes (57): Zm00037ab005020, Zm00037ab006380, Zm00037ab009280, Zm00037ab010720, Zm00037ab018750, Zm00037ab026710, Zm00037ab046340, Zm00037ab048090, Zm00037ab054600, Zm00037ab057210, Zm00037ab071120, Zm00037ab096660, Zm00037ab100610, Zm00037ab134630, Zm00037ab163670, Zm00037ab163680, Zm00037ab168710, Zm00037ab180050, Zm00037ab184310, Zm00037ab191740, Zm00037ab225170, Zm00037ab243680, Zm00037ab256600, Zm00037ab261830, Zm00037ab284870, Zm00037ab300520, Zm00037ab300900, Zm00037ab314900, Zm00037ab323090, Zm00037ab345850, Zm00037ab347560, Zm00037ab347900, Zm00037ab384070, Zm00037ab389460, Zm00037ab395690, Zm00037ab402380, Zm00037ab403580, Zm00037ab418160, Zm00037ab001070, Zm00037ab017440, Zm00037ab022780, Zm00037ab120120, Zm00037ab124420, Zm00037ab185320, Zm00037ab203360, Zm00037ab249050, Zm00037ab312100, Zm00037ab382630, Zm00037ab385190, Zm00037ab395400, Zm00037ab407550, Zm00037ab425290, Zm00037ab124470, Zm00037ab340050, Zm00037ab340060, Zm00037ab355690, Zm00037ab340040

This is the pathway very long chain fatty acid biosynthesis II

Identifier: PWY-7036
Synonyms: cerotate biosynthesis; hexacosanoate biosynthesis
Pathway class: Fatty Acid Biosynthesis
Linked pathways: stearoyl-CoA -> stearate biosynthesis; cerotoyl-CoA -> sphingolipid biosynthesis (yeast)
Evidence in the reference record: computational

Summary (from the reference record of this pathway):
General Background Fatty acids are carboxylic acids with a long unbranched aliphatic tail. Even though fatty acids derived from natural fats and oils are usually at least 8 carbon atoms long, carboxylic acids as short as n-butanoate (4 carbon atoms) are considered to be fatty acids. Fatty acids are often classified into four groups by their lengths: Short-chain fatty acids (SCFA) are fatty acids with aliphatic tails of fewer than six carbons. Medium-chain fatty acids (MCFA) are fatty acids with aliphatic tails of 6-12 carbons. Long-chain fatty acids (LCFA) are fatty acids with aliphatic tails of 13-21 carbons. Very-long-chain fatty acids (VLCFA) are fatty acids with aliphatic tails of 22 carbons or longer. Very-long-chain fatty acids are components of eukaryotic cells and are involved in many different physiological functions in different organisms. They are abundant in some tissues, for example as constituents of myelin in the brain or of storage triacylglycerols in plant seeds, and are components of plant cuticular waxes [PMID 14581464] (see cuticular wax biosynthesis), of sphingolipids [PMID 16730802], and of the lipid barrier of the skin. They are also involved in the pathways for protein trafficking and for the synthesis of the glycosylphostphatidylinositol (GPI) lipid anchor [PMID 16980694]. About This Pathway VLCFAs are synthesized in eukaryotes in the endoplasmic reticulum (ER) by a membrane-bound enzyme complex known as the elongase [PMID 10907783]. This complex catalyzes the sequential additions of C2 moieties from malonyl-CoA to preformed C18 acyl groups derived from the de novo fatty acid biosynthesis pathway. Each elongation cycle is composed of 4 reactions: condensation of a long-chain acyl-CoA and malonyl-CoA to form a 3-oxoacyl-CoA, reduction to a 3-hydroxyacyl-CoA, dehydration to a trans-2-enoyl-CoA, and a final reduction to yield a chain-elongated fatty acyl-CoA [PMID 16950653, 16564093]. While the reactions catalyzed by the elongase are similar to those of de novo fatty acid biosynthesis (see palmitate biosynthesis I (animals) and palmitate biosynthesis II (bacteria and plants)), there are several differences between the elongase complex and the fatty acid synthase (FAS) complex. In animals and yeast all of the functions of FAS are present in either one (mammals) or two (yeast) large multidomain subunits (see human fatty acid synthase and yeast fatty acid synthase). The elongase, on the other hand, is composed of four enzymes that catalyze independent reactions, similarly to the bacterial/plants FAS systems. In addition, the elongase always utilizes malonyl-CoA as the C2 donor unit, while FAS uses either malonyl-CoA (in yeast and animals) or amlonyl-[acp] in bacteria and plants. The elongase accepts long-chain fatty acids [usually palmitate(C16) or stearate (C18)] made by the cytosolic fatty acid synthase complex, and produces arachidate (C20), behenate (C22), lignocerate (C24), cerotate (26) or even longer acids. The four enzymes that form the elongase complex are very-long-chain 3-oxoacyl-CoA synthase or condensing enzyme [PMID 11341960], very-long-chain 3-oxoacyl-CoA reductase, very-long-chain 3-hydroxyacyl-CoA dehydratase and very-long-chain enoyl-CoA reductase. While only one enzyme catalyzes each of the last three reactions of the cycle (respectively), the first step (the condensation of the 2 carbons from malonyl-CoA to the nascent acyl-CoA) is catalyzed by several different enzymes, each of which has a different preference for its substrates (for example, in yeast both the ELO2 and ELO3 genes encode condensing enzymes that participate in the elongase complex). These enzymes, which are also the rate-limiting step in the cycle, thus determine the length of the final acyl-CoA produced by the complex they participate in [PMID 11113186].
